A KEGG organism pathway
Organism: Pectobacterium odoriferum (Prokaryotes > Bacteria > Enterobacteria > Pectobacterium)
Projected from a reference pathway through KEGG orthologs, so not all of it need apply to this organism.

Genes:
BCS7_19815: phospholipase

The pathway described above: Ether lipid metabolism - Pectobacterium odoriferum
KEGG pathway pcv00565
Class: Metabolism > Lipid metabolism
